Tricarboxylic acid cycle in Sporosarcina globispora

Class: Carbohydrate metabolism. Proteins placed by automatic annotation (unreviewed entries).

Sub-pathway: (S)-malate from fumarate
Step 1 of 1: fumarate hydratase (EC 4.2.1.2). Genes: fumC (AF332_23895, A0A0M0GI17)
  (S)-malate = fumarate + H2O [RHEA:12460]

Sub-pathway: oxaloacetate from (S)-malate (quinone route)
Step 1 of 1: malate dehydrogenase (quinone) (EC 1.1.5.4). Genes: mqo (AF332_03670, A0A0M0G913)
  (S)-malate + a quinone = a quinol + oxaloacetate [RHEA:46012]

Sub-pathway: isocitrate from oxaloacetate
Step 1 of 2: citrate synthase (unknown stereospecificity) (EC 2.3.3.16); citrate (Si)-synthase (EC 2.3.3.1). Genes: AF332_08175 (A0A0M0GA46)
  oxaloacetate + acetyl-CoA + H2O = citrate + CoA + H(+) [RHEA:16845]
Step 2 of 2: aconitate hydratase (EC 4.2.1.3). Genes: AF332_18615 (A0A0M0GFS4)
  citrate = D-threo-isocitrate [RHEA:10336]

Sub-pathway: succinate from succinyl-CoA (ligase route)
Step 1 of 1: succinate--CoA ligase (ADP-forming) (EC 6.2.1.5); succinate--CoA ligase (GDP-forming) (EC 6.2.1.4). Genes: sucC (AF332_21430, A0A0M0GGX8), sucD (AF332_21425, A0A0M0GH59)
  succinate + ATP + CoA = succinyl-CoA + ADP + phosphate [RHEA:17661]
  GTP + succinate + CoA = succinyl-CoA + GDP + phosphate [RHEA:22120]
